Photosynthesis > calvin cycle > ribulose-1,5-bisphosphat carboxylase/oxygenase (RuBisCo) activity > RuBisCo assembly > assembly factor (RAF2)
Capsicum annuum, MapMan bin assignment (PLAZA 5.0)

Identifier: 1.2.1.2.6
Parent bin: Photosynthesis > calvin cycle > ribulose-1,5-bisphosphat carboxylase/oxygenase (RuBisCo) activity > RuBisCo assembly

Genes assigned to this bin (1):
- CAN.G77.17
